Organism: Stakelama sediminis. Proteins placed by automatic annotation (unreviewed entries).

Member: tRNA (guanine(46)-N(7))-methyltransferase (EC 2.1.1.33). Genes: trmB (FHR23_001115, A0A840YX19)
  guanosine(46) in tRNA + S-adenosyl-L-methionine = N(7)-methylguanosine(46) in tRNA + S-adenosyl-L-homocysteine [RHEA:42708]

Pathway: N(7)-methylguanine-tRNA biosynthesis (trna modification) in Stakelama sediminis.
